Purine metabolism - Methylovorus glucosotrophus
KEGG pathway mei00230
Organism: Methylovorus glucosotrophus (Prokaryotes > Bacteria > Betaproteobacteria > Methylovorus)
Genes are placed on KEGG's reference pathway by orthology. The organism may not use every step.
Class: Metabolism > Nucleotide metabolism

De novo purine biosynthesis, PRPP + glutamine => IMP (module M00048, complete in this genome)
Step 1: 5-Phospho-alpha-D-ribose 1-diphosphate + L-Glutamine => 5-Phosphoribosylamine. 5-Phosphoribosylamine + Diphosphate + L-Glutamate <=> L-Glutamine + 5-Phospho-alpha-D-ribose 1-diphosphate + H2O (R01072, EC 2.4.2.14). Catalysed by amidophosphoribosyltransferase: Msip34_1540.
Step 2: 5-Phosphoribosylamine => 5'-Phosphoribosylglycinamide. ATP + 5-Phosphoribosylamine + Glycine <=> ADP + Orthophosphate + 5'-Phosphoribosylglycinamide (R04144, EC 6.3.4.13). Catalysed by phosphoribosylamine---glycine ligase: Msip34_0380, Msip34_2553.
Step 3: 5'-Phosphoribosylglycinamide => 5'-Phosphoribosyl-N-formylglycinamide. Formate + ATP + 5'-Phosphoribosylglycinamide <=> ADP + Orthophosphate + 5'-Phosphoribosyl-N-formylglycinamide (R06974, EC 6.3.1.21). Catalysed by phosphoribosylglycinamide formyltransferase 2: Msip34_1741.
Step 4: 5'-Phosphoribosyl-N-formylglycinamide => 2-(Formamido)-N1-(5'-phosphoribosyl)acetamidine. ATP + 5'-Phosphoribosyl-N-formylglycinamide + L-Glutamine + H2O <=> ADP + Orthophosphate + 2-(Formamido)-N1-(5'-phosphoribosyl)acetamidine + L-Glutamate (R04463, EC 6.3.5.3). Catalysed by phosphoribosylformylglycinamidine synthase: Msip34_0897.
Step 5: 2-(Formamido)-N1-(5'-phosphoribosyl)acetamidine => Aminoimidazole ribotide. ATP + 2-(Formamido)-N1-(5'-phosphoribosyl)acetamidine <=> ADP + Orthophosphate + Aminoimidazole ribotide (R04208, EC 6.3.3.1). Catalysed by phosphoribosylformylglycinamidine cyclo-ligase: Msip34_0221.
Step 6: Aminoimidazole ribotide => 5-Carboxyamino-1-(5-phospho-D-ribosyl)imidazole. ATP + Aminoimidazole ribotide + HCO3- <=> ADP + Orthophosphate + 5-Carboxyamino-1-(5-phospho-D-ribosyl)imidazole (R07404, EC 6.3.4.18). Catalysed by 5-(carboxyamino)imidazole ribonucleotide synthase: Msip34_0517.
Step 7: 5-Carboxyamino-1-(5-phospho-D-ribosyl)imidazole <=> 1-(5-Phospho-D-ribosyl)-5-amino-4-imidazolecarboxylate (R07405, EC 5.4.99.18). Catalysed by 5-(carboxyamino)imidazole ribonucleotide mutase: Msip34_0516.
Step 8: 1-(5-Phospho-D-ribosyl)-5-amino-4-imidazolecarboxylate <=> 1-(5'-Phosphoribosyl)-5-amino-4-(N-succinocarboxamide)-imidazole. ATP + 1-(5-Phospho-D-ribosyl)-5-amino-4-imidazolecarboxylate + L-Aspartate <=> ADP + Orthophosphate + 1-(5'-Phosphoribosyl)-5-amino-4-(N-succinocarboxamide)-imidazole (R04591, EC 6.3.2.6). Catalysed by phosphoribosylaminoimidazole-succinocarboxamide synthase: Msip34_0489.
Step 9: 1-(5'-Phosphoribosyl)-5-amino-4-(N-succinocarboxamide)-imidazole <=> 1-(5'-Phosphoribosyl)-5-amino-4-imidazolecarboxamide. 1-(5'-Phosphoribosyl)-5-amino-4-(N-succinocarboxamide)-imidazole <=> Fumarate + 1-(5'-Phosphoribosyl)-5-amino-4-imidazolecarboxamide (R04559, EC 4.3.2.2). Catalysed by adenylosuccinate lyase: Msip34_0992.
Step 10: 1-(5'-Phosphoribosyl)-5-amino-4-imidazolecarboxamide => 1-(5'-Phosphoribosyl)-5-formamido-4-imidazolecarboxamide. 10-Formyltetrahydrofolate + 1-(5'-Phosphoribosyl)-5-amino-4-imidazolecarboxamide <=> Tetrahydrofolate + 1-(5'-Phosphoribosyl)-5-formamido-4-imidazolecarboxamide (R04560, EC 2.1.2.3). Catalysed by phosphoribosylaminoimidazolecarboxamide formyltransferase / IMP cyclohydrolase: Msip34_0381.
Step 11: 1-(5'-Phosphoribosyl)-5-formamido-4-imidazolecarboxamide <=> IMP. IMP + H2O <=> 1-(5'-Phosphoribosyl)-5-formamido-4-imidazolecarboxamide (R01127, EC 3.5.4.10). Catalysed by phosphoribosylaminoimidazolecarboxamide formyltransferase / IMP cyclohydrolase: Msip34_0381.

Guanine ribonucleotide biosynthesis, IMP => GDP,GTP (module M00050, complete in this genome)
Step 1: IMP => Xanthosine 5'-phosphate. IMP + NAD+ + H2O <=> Xanthosine 5'-phosphate + NADH + H+ (R01130, EC 1.1.1.205). Catalysed by IMP dehydrogenase: Msip34_1227.
Step 2: Xanthosine 5'-phosphate => GMP. ATP + Xanthosine 5'-phosphate + Ammonia <=> AMP + Diphosphate + GMP (R01230, EC 6.3.5.2). Catalysed by GMP synthase (glutamine-hydrolysing): Msip34_1226. Alternatively: ATP + Xanthosine 5'-phosphate + L-Glutamine + H2O <=> AMP + Diphosphate + GMP + L-Glutamate (R01231, EC 6.3.5.2). Catalysed by GMP synthase (glutamine-hydrolysing): Msip34_1226.
Step 3: GMP <=> GDP. ATP + GMP <=> ADP + GDP (R00332, EC 2.7.4.8). Catalysed by guanylate kinase: Msip34_0051.
Step 4: GDP <=> GTP. ATP + GDP <=> ADP + GTP (R00330, EC 2.7.4.6). Catalysed by nucleoside-diphosphate kinase: Msip34_1720.

Adenine ribonucleotide biosynthesis, IMP => ADP,ATP (module M00049, complete in this genome)
Step 1: IMP => N6-(1,2-Dicarboxyethyl)-AMP. GTP + IMP + L-Aspartate <=> GDP + Orthophosphate + N6-(1,2-Dicarboxyethyl)-AMP (R01135, EC 6.3.4.4). Catalysed by adenylosuccinate synthase: Msip34_1686.
Step 2: N6-(1,2-Dicarboxyethyl)-AMP => AMP. N6-(1,2-Dicarboxyethyl)-AMP <=> Fumarate + AMP (R01083, EC 4.3.2.2). Catalysed by adenylosuccinate lyase: Msip34_0992.
Step 3: AMP <=> ADP. ATP + AMP <=> 2 ADP (R00127, EC 2.7.4.3). Catalysed by adenylate kinase: Msip34_0575.
Step 4: ADP <=> ATP. ATP + NDP <=> ADP + Nucleoside triphosphate (R00331, EC 2.7.4.6). Catalysed by nucleoside-diphosphate kinase: Msip34_1720.

Deoxyribonucleotide biosynthesis, ADP/GDP/CDP/UDP => dATP/dGTP/dCTP/dUTP (module M00053, complete in this genome)
Step 1: ADP => dADP. dADP + Thioredoxin disulfide + H2O <=> Thioredoxin + ADP (R02017, EC 1.17.4.1). Catalysed by ribonucleoside-diphosphate reductase alpha chain: Msip34_1087, Msip34_2635; ribonucleoside-diphosphate reductase beta chain: Msip34_1088.
Step 2: dADP <=> dATP. ATP + dADP <=> ADP + dATP (R01137, EC 2.7.4.6). Catalysed by nucleoside-diphosphate kinase: Msip34_1720.
Step 3: New starting compound: GDP => dGDP. dGDP + Thioredoxin disulfide + H2O <=> GDP + Thioredoxin (R02019, EC 1.17.4.1). Catalysed by ribonucleoside-diphosphate reductase alpha chain: Msip34_1087, Msip34_2635; ribonucleoside-diphosphate reductase beta chain: Msip34_1088.
Step 4: dGDP <=> dGTP. ATP + dGDP <=> ADP + dGTP (R01857, EC 2.7.4.6). Catalysed by nucleoside-diphosphate kinase: Msip34_1720.
Step 5: New starting compound: CDP => dCDP. dCDP + Thioredoxin disulfide + H2O <=> Thioredoxin + CDP (R02024, EC 1.17.4.1). Catalysed by ribonucleoside-diphosphate reductase alpha chain: Msip34_1087, Msip34_2635; ribonucleoside-diphosphate reductase beta chain: Msip34_1088.
Step 6: dCDP => dCTP. ATP + dCDP <=> ADP + dCTP (R02326, EC 2.7.4.6). Catalysed by nucleoside-diphosphate kinase: Msip34_1720.
Step 7: New starting compound: UDP => dUDP. dUDP + Thioredoxin disulfide + H2O <=> Thioredoxin + UDP (R02018, EC 1.17.4.1). Catalysed by ribonucleoside-diphosphate reductase alpha chain: Msip34_1087, Msip34_2635; ribonucleoside-diphosphate reductase beta chain: Msip34_1088.
Step 8: dUDP => dUTP. ATP + dUDP <=> ADP + dUTP (R02331, EC 2.7.4.6). Catalysed by nucleoside-diphosphate kinase: Msip34_1720.

Adenine ribonucleotide degradation, AMP => Urate (module M00958, partly present)
Step 1: AMP => IMP. Reaction R00181. No gene is listed for this step.
Step 2: IMP => Inosine. IMP + H2O <=> Inosine + Orthophosphate (R01126, EC 3.1.3.5). Catalysed by 5'/3'-nucleotidase: Msip34_0987.
Step 3: From the substrate of step 1: AMP => Adenosine. AMP + H2O <=> Adenosine + Orthophosphate (R00183, EC 3.1.3.5). Catalysed by 5'/3'-nucleotidase: Msip34_0987.
Step 4: Adenosine => Inosine. Adenosine + H2O <=> Inosine + Ammonia (R01560, EC 3.5.4.4). Catalysed by purine-nucleoside/S-methyl-5'-thioadenosine phosphorylase / adenosine deaminase: Msip34_1707.
Step 5: Inosine <=> Hypoxanthine. Inosine + Orthophosphate <=> Hypoxanthine + alpha-D-Ribose 1-phosphate (R01863, EC 2.4.2.1). Catalysed by purine-nucleoside/S-methyl-5'-thioadenosine phosphorylase / adenosine deaminase: Msip34_1707; purine/pyrimidine-nucleoside phosphorylase: Msip34_1557.
Step 6: Hypoxanthine => Xanthine. Reaction R01768 or R01769. No gene is listed for this step.
Step 7: Xanthine => Urate. Reaction R02103 or R02107. No gene is listed for this step.

Guanine ribonucleotide degradation, GMP => Urate (module M00959, partly present)
Step 1: GMP => Guanosine. GMP + H2O <=> Guanosine + Orthophosphate (R01227, EC 3.1.3.5). Catalysed by 5'/3'-nucleotidase: Msip34_0987.
Step 2: Guanosine <=> Guanine. Guanosine + Orthophosphate <=> Guanine + alpha-D-Ribose 1-phosphate (R02147, EC 2.4.2.1). Catalysed by purine-nucleoside/S-methyl-5'-thioadenosine phosphorylase / adenosine deaminase: Msip34_1707; purine/pyrimidine-nucleoside phosphorylase: Msip34_1557.
Step 3: Guanine => Xanthine. Reaction R01676. No gene is listed for this step.
Step 4: Xanthine => Urate. Reaction R02103 or R02107. No gene is listed for this step.

Further reactions
* D-Ribose 5-phosphate => 5-Phospho-alpha-D-ribose 1-diphosphate. ATP + D-Ribose 5-phosphate <=> AMP + 5-Phospho-alpha-D-ribose 1-diphosphate (R01049, EC 2.7.6.1). Catalysed by ribose-phosphate pyrophosphokinase: Msip34_2011.
* 1-(5'-Phosphoribosyl)-5-amino-4-imidazolecarboxamide <=> 5-Amino-4-imidazolecarboxyamide. 1-(5'-Phosphoribosyl)-5-amino-4-imidazolecarboxamide + Diphosphate <=> 5-Amino-4-imidazolecarboxyamide + 5-Phospho-alpha-D-ribose 1-diphosphate (R04378, EC 2.4.2.7). Catalysed by adenine phosphoribosyltransferase: Msip34_2450.
* Hypoxanthine => IMP. IMP + Diphosphate <=> Hypoxanthine + 5-Phospho-alpha-D-ribose 1-diphosphate (R01132, EC 2.4.2.8). Catalysed by hypoxanthine phosphoribosyltransferase: Msip34_1723.
* dAMP <=> dADP. ATP + dAMP <=> ADP + dADP (R01547, EC 2.7.4.3). Catalysed by adenylate kinase: Msip34_0575.
* dAMP <=> Deoxyadenosine. dAMP + H2O <=> Deoxyadenosine + Orthophosphate (R02088, EC 3.1.3.5). Catalysed by 5'/3'-nucleotidase: Msip34_0987.
* AMP <=> Adenine. AMP + Diphosphate <=> Adenine + 5-Phospho-alpha-D-ribose 1-diphosphate (R00190, EC 2.4.2.7). Catalysed by adenine phosphoribosyltransferase: Msip34_2450.
* Adenosine <=> AMP. ATP + Adenosine <=> ADP + AMP (R00185, EC 2.7.1.20). Catalysed by adenosine kinase: Msip34_2268.
* Adenosine <=> Adenine. Adenosine + Orthophosphate <=> Adenine + alpha-D-Ribose 1-phosphate (R01561, EC 2.4.2.1). Catalysed by purine-nucleoside/S-methyl-5'-thioadenosine phosphorylase / adenosine deaminase: Msip34_1707; purine/pyrimidine-nucleoside phosphorylase: Msip34_1557.
* Xanthine => Xanthosine 5'-phosphate. Xanthosine 5'-phosphate + Diphosphate <=> Xanthine + 5-Phospho-alpha-D-ribose 1-diphosphate (R02142, EC 2.4.2.8). Catalysed by hypoxanthine phosphoribosyltransferase: Msip34_1723.
* Xanthosine 5'-phosphate => Xanthosine. Xanthosine 5'-phosphate + H2O <=> Xanthosine + Orthophosphate (R02719, EC 3.1.3.5). Catalysed by 5'/3'-nucleotidase: Msip34_0987.
* Xanthosine <=> Xanthine. Xanthosine + Orthophosphate <=> Xanthine + alpha-D-Ribose 1-phosphate (R02297, EC 2.4.2.1). Catalysed by purine/pyrimidine-nucleoside phosphorylase: Msip34_1557.
* Urea => HCO3- + Ammonia. Urea + 2 H2O <=> HCO3- + 2 Ammonia (R13420, EC 3.5.1.5). Catalysed by urease subunit alpha: Msip34_0705; urease subunit beta: Msip34_0704; urease subunit gamma: Msip34_0703.
* P1,P4-Bis(5'-adenosyl)tetraphosphate => ADP. P1,P4-Bis(5'-adenosyl)tetraphosphate + H2O <=> 2 ADP (R00125, EC 3.6.1.41). Catalysed by bis(5'-nucleosyl)-tetraphosphatase (symmetrical): Msip34_2272.
* ATP => 3',5'-Cyclic AMP. ATP <=> 3',5'-Cyclic AMP + Diphosphate (R00089, EC 4.6.1.1). Catalysed by adenylate cyclase: Msip34_1674, Msip34_1734.
* Guanine => GMP. GMP + Diphosphate <=> Guanine + 5-Phospho-alpha-D-ribose 1-diphosphate (R01229, EC 2.4.2.8). Catalysed by hypoxanthine phosphoribosyltransferase: Msip34_1723.
* dGTP => dGMP. dGTP + H2O <=> dGMP + Diphosphate (R01855, EC 3.6.1.-). Catalysed by XTP/dITP diphosphohydrolase: Msip34_0046.
* dGMP <=> Deoxyguanosine. dGMP + H2O <=> Deoxyguanosine + Orthophosphate (R01968, EC 3.1.3.5). Catalysed by 5'/3'-nucleotidase: Msip34_0987.
* dGMP <=> dGDP. ATP + dGMP <=> ADP + dGDP (R02090, EC 2.7.4.8). Catalysed by guanylate kinase: Msip34_0051.
* N6-Succino-2-amino-2'-deoxyadenylate => dZMP. N6-Succino-2-amino-2'-deoxyadenylate <=> dZMP + Fumarate (R12851, EC 4.3.2.2). Catalysed by adenylosuccinate lyase: Msip34_0992.
* dZMP => dZDP. dZMP + ATP <=> dZDP + ADP (R12852, EC 2.7.4.8). Catalysed by guanylate kinase: Msip34_0051.
* dZDP => dZTP. dZDP + ATP <=> dZTP + ADP (R12853, EC 2.7.4.6). Catalysed by nucleoside-diphosphate kinase: Msip34_1720.
* dGTP => Deoxyguanosine. dGTP + H2O <=> Deoxyguanosine + Triphosphate (R01856, EC 3.1.5.1). Catalysed by dGTPase: Msip34_2499.
* GTP => Guanosine 3'-diphosphate 5'-triphosphate. ATP + GTP <=> AMP + Guanosine 3'-diphosphate 5'-triphosphate (R00429, EC 2.7.6.5). Catalysed by GTP diphosphokinase / guanosine-3',5'-bis(diphosphate) 3'-diphosphatase: Msip34_0053.
* Guanosine 3'-diphosphate 5'-triphosphate <=> Guanosine 3',5'-bis(diphosphate). Guanosine 3'-diphosphate 5'-triphosphate + H2O <=> Guanosine 3',5'-bis(diphosphate) + Orthophosphate (R03409, EC 3.6.1.11, 3.6.1.40). Catalysed by exopolyphosphatase / guanosine-5'-triphosphate,3'-diphosphate pyrophosphatase: Msip34_0166.
* Guanosine 3',5'-bis(diphosphate) <=> GDP. Guanosine 3',5'-bis(diphosphate) + H2O <=> GDP + Diphosphate (R00336, EC 3.1.7.2). Catalysed by GTP diphosphokinase / guanosine-3',5'-bis(diphosphate) 3'-diphosphatase: Msip34_0053.
* GTP => 3',5'-Cyclic GMP. GTP <=> 3',5'-Cyclic GMP + Diphosphate (R00434, EC 4.6.1.1). Catalysed by adenylate cyclase: Msip34_1674, Msip34_1734.
* IDP <=> ITP. ATP + IDP <=> ADP + ITP (R00722, EC 2.7.4.6). Catalysed by nucleoside-diphosphate kinase: Msip34_1720.
* ITP => IMP. ITP + H2O <=> IMP + Diphosphate (R00720, EC 3.6.1.66). Catalysed by XTP/dITP diphosphohydrolase: Msip34_0046.
* ADP-ribose => D-Ribose 5-phosphate. ADP-ribose + H2O <=> AMP + D-Ribose 5-phosphate (R01054, EC 3.6.1.13, 3.6.1.-). Catalysed by ADP-ribose diphosphatase: Msip34_0687.
* alpha-D-Ribose 1-phosphate <=> D-Ribose 5-phosphate (R01057, EC 5.4.2.2). Catalysed by phosphoglucomutase: Msip34_0822; phosphomannomutase / phosphoglucomutase: Msip34_0827.
* XTP => Xanthosine 5'-phosphate. XTP + H2O <=> Xanthosine 5'-phosphate + Diphosphate (R02720, EC 3.6.1.66). Catalysed by XTP/dITP diphosphohydrolase: Msip34_0046.
* dIDP <=> dITP. ATP + dIDP <=> ADP + dITP (R03530, EC 2.7.4.6). Catalysed by nucleoside-diphosphate kinase: Msip34_1720.
* dITP => 2'-Deoxyinosine 5'-phosphate. dITP + H2O <=> 2'-Deoxyinosine 5'-phosphate + Diphosphate (R03531, EC 3.6.1.66). Catalysed by XTP/dITP diphosphohydrolase: Msip34_0046.
* 3'-AMP => Adenosine. 3'-AMP + H2O <=> Adenosine + Orthophosphate (R01562, EC 3.1.3.6). Catalysed by 5'/3'-nucleotidase: Msip34_0987.
* Guanosine 3'-phosphate => Guanosine. Guanosine 3'-phosphate + H2O <=> Guanosine + Orthophosphate (R02148, EC 3.1.3.6). Catalysed by 5'/3'-nucleotidase: Msip34_0987.
* Sulfate => Adenylyl sulfate. ATP + Sulfate <=> Diphosphate + Adenylyl sulfate (R00529, EC 2.7.7.4). Catalysed by sulfate adenylyltransferase subunit 1: Msip34_1521; sulfate adenylyltransferase subunit 2: Msip34_1520.

Modules complete in this genome
* De novo purine biosynthesis, PRPP + glutamine => IMP (M00048)
* Adenine ribonucleotide biosynthesis, IMP => ADP,ATP (M00049)
* Guanine ribonucleotide biosynthesis, IMP => GDP,GTP (M00050)
* Deoxyribonucleotide biosynthesis, ADP/GDP/CDP/UDP => dATP/dGTP/dCTP/dUTP (M00053)
* PRPP biosynthesis, ribose-5P => PRPP (M00005)
